Glycerophospholipid metabolism in Frankia torreyi

Class: Membrane lipid metabolism. Proteins placed by automatic annotation (unreviewed entries).

Member: glycerol-3-phosphate dehydrogenase [NAD(P)(+)] (EC 1.1.1.94); glycerol-3-phosphate dehydrogenase (NAD(+)) (EC 1.1.1.8). Genes: gpsA (FF36_03634, A0A0D8BDJ6)
  sn-glycerol 3-phosphate + NAD(+) = dihydroxyacetone phosphate + NADH + H(+) [RHEA:11092]
  sn-glycerol 3-phosphate + NADP(+) = dihydroxyacetone phosphate + NADPH + H(+) [RHEA:11096]
